Flagellar assembly - Zobellella denitrificans
KEGG pathway zdf02040
Organism: Zobellella denitrificans (Prokaryotes > Bacteria > other Gammaproteobacteria > Zobellella)
Projected from a reference pathway through KEGG orthologs, so not all of it need apply to this organism.
Class: Cellular Processes > Cell motility

Genes:
AN401_04435: flagellar hook-basal body protein FliE [K02408]
AN401_14825: flagellar hook-basal body protein FliE [K02408]
AN401_04440: flagellar M-ring protein FliF [K02409]
AN401_14820: flagellar MS-ring protein [K02409]
AN401_04445: flagellar motor switch protein FliG [K02410]
fliG (AN401_14815): flagellar motor switch protein G [K02410]
AN401_04450: flagellar assembly protein FliH [K02411]
AN401_14810: lateral flagellar assembly protein FliH [K02411]
fliI (AN401_04455): ATP synthase [K02412; EC 7.4.2.8]
fliI (AN401_14805): ATP synthase [K02412; EC 7.4.2.8]
AN401_04460: flagellar protein FliJ [K02413]
AN401_04465: hypothetical protein [K02414]
AN401_00830: flagellar basal body-associated protein FliL [K02415]
AN401_04470: hypothetical protein [K02415]
AN401_14695: protein LafF [K02415]
AN401_04475: flagellar motor switch protein FliM [K02416]
AN401_04480: flagellar motor switch protein FliN [K02417]
AN401_14865: flagellar motor switch protein FliN [K02417]
AN401_04485: hypothetical protein [K02418]
AN401_04490: flagellar biosynthesis protein flip [K02419]
AN401_14860: flagellar biosynthesis protein flip [K02419]
AN401_04495: flagellar biosynthesis protein FliQ [K02420]
AN401_14855: flagellar biosynthesis protein FliQ [K02420]
AN401_04500: flagellar biosynthesis protein FliR [K02421]
AN401_14850: flagellar biosynthesis protein FliR [K02421]
AN401_04510: flagellar biosynthesis protein FlhA [K02400]
AN401_14840: flagellar biosynthesis protein FlhA [K02400]
AN401_04505: flagellar biosynthesis protein FlhB [K02401]
AN401_14845: flagellar biosynthesis protein FlhB [K02401]
AN401_04325: flagellar biosynthesis protein FlgA [K02386]
AN401_14785: lateral flagellar basal body P-ring biosynthesis protein, LfgA [K02386]
flgB (AN401_04340): flagellar biosynthesis protein FlgB [K02387]
AN401_14780: flagellar biosynthesis protein FlgB [K02387]
AN401_04345: flagellar biosynthesis protein FlgC [K02388]
AN401_14775: flagellar biosynthesis protein FlgC [K02388]
AN401_04350: flagellar biosynthesis protein FlgD [K02389]
AN401_14770: flagellar hook capping protein [K02389]
AN401_04355: flagellar biosynthesis protein FlgE [K02390]
flgE (AN401_14765): flagellar biosynthesis protein FlgE [K02390]
AN401_04360: flagellar biosynthesis protein FlgF [K02391]
AN401_14760: flagellar biosynthesis protein FlgF [K02391]
flgG (AN401_04365): flagellar biosynthesis protein FlgG [K02392]
flgG (AN401_14755): flagellar biosynthesis protein FlgG [K02392]
AN401_04370: flagellar biosynthesis protein FlgH [K02393]
flgH (AN401_14750): flagellar basal body L-ring protein [K02393]
AN401_04375: flagellar biosynthesis protein FlgI [K02394]
AN401_14745: flagellar biosynthesis protein FlgI [K02394]
AN401_04380: flagellar biosynthesis protein FlgJ [K02395]
AN401_14740: peptidoglycan hydrolase [K02395]
AN401_04385: flagellar hook-associated protein [K02396]
AN401_14735: lateral flagellar hook-associated protein [K02396]
AN401_04390: flagellar biosynthesis protein FlgL [K02397]
AN401_14730: flagellar biosynthesis protein FlgL [K02397]
AN401_04310: hypothetical protein [K09860]
AN401_02475: flagellar protein MotX [K21217]
AN401_08610: flagellar protein MotY [K21218]
AN401_14835: hypothetical protein [K21218]
AN401_04395: hypothetical protein [K02406]
AN401_14720: Lateral flagellin [K02406]
AN401_04405: flagellar hook-associated protein 2 [K02407]
AN401_14715: flagellar capping protein [K02407]
AN401_04415: flagellar biosynthesis protein FliS [K02422]
AN401_14710: flagellar biosynthesis protein FliS [K02422]
motC (AN401_04550): flagellar motor protein [K02556]
AN401_13850: flagellar motor protein PomA [K02556]
AN401_14685: chemotaxis protein [K02556]
AN401_04555: hypothetical protein [K02557]
motB (AN401_13845): flagellar motor protein MotB [K02557]
AN401_14680: protein LafU [K02557]
AN401_04320: hypothetical protein [K02398]
AN401_14790: hypothetical protein [K02398]
AN401_04315: flagellar biosynthesis protein FlgN [K02399]
AN401_14795: hypothetical protein [K02399]
AN401_01935: hypothetical protein [K03086]
AN401_04420: Fis family transcriptional regulator [K10941]
AN401_16425: RNA polymerase factor sigma-54 [K03092]
AN401_04430: Fis family transcriptional regulator [K10943]
AN401_14830: AAA family ATPase [K10943]
AN401_04525: RNA polymerase subunit sigma-70 [K02405]
AN401_14690: flagellar biosynthesis sigma factor [K02405]
